Pathway: Arginine biosynthesis - Candidatus Nanopelagicus hibericus
KEGG pathway nhi00220
Organism: Candidatus Nanopelagicus hibericus (Prokaryotes > Bacteria > Actinomycetota > Nanopelagicus)
The steps and any description are KEGG's general ones. This genome's genes are matched to them by orthology.
Only part of this genome's gene assignments is listed here.
Class: Metabolism > Amino acid metabolism

Reactions
Ammonia => L-Glutamine. ATP + L-Glutamate + Ammonia <=> ADP + Orthophosphate + L-Glutamine (R00253, EC 6.3.1.2). Catalysed by glutamine synthetase: B1s21160_01535, B1s21160_02540.
L-Glutamine => Carbamoyl phosphate. 2 ATP + L-Glutamine + HCO3- + H2O <=> 2 ADP + Orthophosphate + L-Glutamate + Carbamoyl phosphate (R00575, EC 6.3.5.5). Catalysed by carbamoyl-phosphate synthase large subunit: B1s21160_00155, B1s21160_03015.
L-Glutamine => Ammonia. L-Glutamine + H2O <=> L-Glutamate + Ammonia (R00256, EC 6.3.5.5). Catalysed by carbamoyl-phosphate synthase large subunit: B1s21160_00155, B1s21160_03015.
